Organism: Pseudomonas aeruginosa PAO1, genome GCF_000006765.1 (Gammaproteobacteria); 5 of 5 orthologous groups of one pathway present.

- GcvP1, Glycine cleavage system protein P (pyridoxal-binding), N-terminal domain (COG0403; EC 1.4.4.2): PA2445 (NP_251135.1, 959 aa), PA5213 (NP_253900.1, 958 aa)
  N(6)-[(R)-lipoyl]-L-lysyl-[glycine-cleavage complex H protein] + glycine + H(+) = N(6)-[(R)-S(8)-aminomethyldihydrolipoyl]-L-lysyl-[glycine-cleavage complex H protein] + CO2
- GcvP2, Glycine cleavage system protein P (pyridoxal-binding), C-terminal domain (COG1003; EC 1.4.4.2): PA2445 (NP_251135.1, 959 aa), PA5213 (NP_253900.1, 958 aa)
  N(6)-[(R)-lipoyl]-L-lysyl-[glycine-cleavage complex H protein] + glycine + H(+) = N(6)-[(R)-S(8)-aminomethyldihydrolipoyl]-L-lysyl-[glycine-cleavage complex H protein] + CO2
- GcvT, Glycine cleavage system protein T (aminomethyltransferase) (COG0404; EC 2.1.2.10): PA2442 (NP_251132.1, 373 aa), PA5215 (NP_253902.1, 360 aa), PA5418 (NP_254105.1, 1005 aa)
  N(6)-[(R)-S(8)-aminomethyldihydrolipoyl]-L-lysyl-[protein] + (6S)-5,6,7,8-tetrahydrofolate = N(6)-[(R)-dihydrolipoyl]-L-lysyl-[protein] + (6R)-5,10-methylene-5,6,7,8-tetrahydrofolate + NH4(+)
- GcvH, Glycine cleavage system protein H (lipoate-binding) (COG0509): PA2446 (NP_251136.1, 127 aa), PA4796 (NP_253484.1, 155 aa), PA5214 (NP_253901.1, 129 aa)
- Lpd, Dihydrolipoyl dehydrogenase (COG1249; EC 1.8.1.4): PA1587 (NP_250278.1, 478 aa), PA2025 (NP_250715.1, 451 aa), PA2250 (NP_250940.1, 464 aa), PA2991 (NP_251681.1, 464 aa), PA4829 (NP_253516.1, 467 aa)
  N(6)-[(R)-dihydrolipoyl]-L-lysyl-[protein] + NAD(+) = N(6)-[(R)-lipoyl]-L-lysyl-[protein] + NADH + H(+)

Pathway or system: Glycine cleavage.
